One subsystem of EMBL GEMs Salinicoccus carnicancri Crm, a genome-scale metabolic model of Salinicoccus carnicancri Crm: 4 reactions and 8 genes.
The model file names no subsystems; reactions are grouped by the subsystem or pathway that their identifiers have in BiGG, VMH, KEGG or MetaCyc, so a group may be only a fragment of its pathway.

reaction | equation | compartment | EC | gene rule | PMID
2-oxoglutarate synthase (rev) | 2-Oxoglutarate + Coenzyme A + H+ + Oxidized ferredoxin → CO2 + Succinyl-CoA + Reduced ferredoxin | cytosol | 1.2.7.3 | WP_017548567.1 and WP_017548568.1 | -
Pyruvate carboxylase | ATP + Bicarbonate + Pyruvate → ADP + H+ + Oxaloacetate + Phosphate | cytosol | 6.4.1.1 | WP_017548428.1 or WP_017548640.1 | -
Pyruvate dehydrogenase (dihydrolipoamide dehydrogenase) reversible | Nicotinamide adenine dinucleotide + Dihydrolipoamide → H+ + Nicotinamide adenine dinucleotide - reduced + Lipoamide | cytosol | 1.8.1.4 | WP_017548280.1 or WP_017548403.1 or WP_017548895.1 | -
Oxoglutarate dehydrogenase (lipoamide) | 2-Oxoglutarate + H+ + Lipoamide ⇌ CO2 + S Succinyldihydrolipoamide | cytosol | 1.2.4.2 | WP_017548984.1 | -

Genes: WP_017548984.1, WP_017548567.1, WP_017548568.1, WP_017548428.1, WP_017548640.1, WP_017548280.1, WP_017548403.1, WP_017548895.1

Subsystem: TCA cycle